# Sevir.4G123200 targets

Organism: Setaria viridis
Source: PlantRegMap
Method: promoter motif matches that lie in conserved elements or pass the FunTFBS conservation filter

Targets with a functional binding site (FunTFBS) (11):
Sevir.2G067200, Sevir.6G110100, Sevir.2G348800, Sevir.3G195000, Sevir.8G135400, Sevir.7G029100, Sevir.3G113600, Sevir.2G005500, Sevir.8G118200, Sevir.7G029000, Sevir.5G181700

Targets with a motif in a conserved element (60):
Sevir.9G255700 Sevir.1G331800 Sevir.1G310000 Sevir.1G117700 Sevir.7G327800 Sevir.7G306700 Sevir.9G071000 Sevir.1G219600 Sevir.9G510600 Sevir.1G184400 Sevir.2G230300 Sevir.5G165900 Sevir.2G305500 Sevir.3G408500 Sevir.3G098600 Sevir.1G367500 Sevir.2G287500 Sevir.2G389000 Sevir.2G200100 Sevir.7G247400 Sevir.4G026800 Sevir.6G002600 Sevir.5G151900 Sevir.3G102100 Sevir.4G103400
Sevir.2G109600 Sevir.6G178800 Sevir.5G365800 Sevir.9G469800 Sevir.9G373700 Sevir.2G188600 Sevir.9G083400 Sevir.9G375300 Sevir.9G175500 Sevir.1G220000 Sevir.5G071000 Sevir.3G301600 Sevir.3G351900 Sevir.3G084600 Sevir.3G046600 Sevir.2G438700 Sevir.9G036600 Sevir.4G201600 Sevir.5G084000 Sevir.1G318300 Sevir.3G065400 Sevir.4G020000 Sevir.8G241900 Sevir.2G180600 Sevir.5G409600
Sevir.7G293900 Sevir.3G329100 Sevir.1G375600 Sevir.5G445900 Sevir.2G450700 Sevir.7G031600 Sevir.3G019700 Sevir.1G184300 Sevir.7G098100 Sevir.5G308800
